Carbohydrate-active enzymes of one genome, by CAZy family (locus or protein name [GenBank protein]).
Glycoside Hydrolases (GH) in 34 proteins; GlycosylTransferases (GT) in 21 proteins; Polysaccharide Lyases (PL) in 1 proteins; Carbohydrate Esterases (CE) in 1 proteins; Carbohydrate-Binding Modules (CBM) in 8 proteins

GH1 (10): NCTC8796_00866 (Bgla4) [VTT02182.1]; NCTC8796_01641 (LacG) [VTT08079.1]; NCTC8796_00879 (Bgla3_2) (fragment) [VTT02284.1]; NCTC8796_00880 (Bgla3_3) (fragment) [VTT02291.1]; NCTC8796_01066 (Bgla2_2) (fragment) [VTT03760.1]; NCTC8796_01049 (BglC) [VTT03624.1]; NCTC8796_01644 (Lacg1) [VTT08103.1]; NCTC8796_01663 (GmuD) [VTT08257.1]; NCTC8796_00878 (Bgla3_1) (fragment) [VTT02275.1]; NCTC8796_01065 (Bgla2_1) (fragment) [VTT03752.1]
GH5 (1): NCTC8796_01659 (GmuG) (fragment) [VTT08225.1]
GH13 (4): NCTC8796_01632 (Dexb.1) [VTT08006.1]; NCTC8796_01027 [VTT03457.1]; NCTC8796_00493 (Amye_1) (fragment) [VTS99565.1]; NCTC8796_01633 (YcjM) [VTT08014.1]
GH16 (2): NCTC8796_00179 (Licb_1) (fragment) [VTS97335.1]; NCTC8796_00172 (BglS) [VTS97286.1]
GH23 (1): NCTC8796_01030 [VTT03481.1]
GH25 (2): NCTC8796_00717 [VTT01130.1]; NCTC8796_00568 [VTT00085.1]
GH32 (3): NCTC8796_00387 (SacA) [VTS98837.1]; NCTC8796_01667 (Scrb_2) [VTT08289.1]; NCTC8796_00310 (Scrb_1) [VTS98259.1]
GH36 (1): NCTC8796_01637 (RafA) [VTT08047.1]
GH53+CBM61 (1): NCTC8796_01639 (fragment) [VTT08063.1]
GH73 (3): NCTC8796_00778 [VTT01574.1]; NCTC8796_00608 [VTT00359.1]; NCTC8796_01588 (LytG) [VTT07702.1]
GH77 (1): NCTC8796_00693 (MalQ) [VTT00955.1]
GH94 (2): NCTC8796_00173 [VTS97293.1]; NCTC8796_00174 [VTS97300.1]
GHnc (1): NCTC8796_00027 (IsaA) [VTS96417.1]
GT2 (6): NCTC8796_00706 (KfoC) [VTT01044.1]; NCTC8796_00709 (RgpE) [VTT01067.1]; NCTC8796_00714 (YfdH) [VTT01106.1]; NCTC8796_01113 [VTT04109.1]; NCTC8796_01490 (BcsA) [VTT06982.1]; NCTC8796_01491 [VTT06985.1]
GT4 (7): NCTC8796_01111 (Cps2I) [VTT04092.1]; NCTC8796_01116 (CotsA) [VTT04133.1]; NCTC8796_00705 [VTT01037.1]; NCTC8796_00514 (MfpsA) [VTS99713.1]; NCTC8796_00515 (MgtA) [VTS99720.1]; NCTC8796_01114 [VTT04117.1]; NCTC8796_01118 (CpsF) [VTT04149.1]
GT28 (1): NCTC8796_01352 (MurG) [VTT05994.1]
GT35 (1): NCTC8796_00694 (Malp_2) [VTT00962.1]
GT51 (3): NCTC8796_01697 (Pona_2) [VTT08517.1]; NCTC8796_01739 (PbpD) [VTT08849.1]; NCTC8796_01445 (Pona_1) [VTT06629.1]
GT119 (2): NCTC8796_00572 (FtsW) [VTT00114.1]; NCTC8796_00620 (RodA) [VTT00435.1]
GT125 (1): NCTC8796_01292 [VTT05526.1]
PL9 (1): NCTC8796_00519 (PelL) (fragment) [VTS99741.1]
CE9 (1): NCTC8796_01469 (NagA) [VTT06814.1]
CBM26+GH13 (1): NCTC8796_00494 (Amye_2) (fragment) [VTS99572.1]
CBM41+CBM41 (1): NCTC8796_00636 (fragment) [VTT00540.1]
CBM41+CBM48+GH13 (1): NCTC8796_00637 (AmyX) (fragment) [VTT00547.1]
CBM50 (2): NCTC8796_00026 (YocH) [VTS96411.1]; NCTC8796_00228 [VTS97669.1]
CBM107 (1): NCTC8796_00518 [VTS99734.1]

The entry described above is Streptococcus lutetiensis NCTC8796.